Organism: Leadbettera azotonutricia ZAS-9. Proteins placed by automatic annotation (unreviewed entries).

Sub-pathway: 1-deoxy-D-xylulose 5-phosphate from D-glyceraldehyde 3-phosphate and pyruvate
Step 1 of 1: 1-deoxy-D-xylulose-5-phosphate synthase (EC 2.2.1.7). Genes: dxs (TREAZ_0145, F5YEY0)
  D-glyceraldehyde 3-phosphate + pyruvate + H(+) = 1-deoxy-D-xylulose 5-phosphate + CO2 [RHEA:12605]

Pathway: 1-deoxy-D-xylulose 5-phosphate biosynthesis (metabolic intermediate biosynthesis) in Leadbettera azotonutricia ZAS-9.
